Organism: Bacteroides coprosuis DSM 18011. Proteins placed by automatic annotation (unreviewed entries).

Sub-pathway: D-fructose 6-phosphate from N-acetylneuraminate
Step 5 of 5: glucosamine-6-phosphate deaminase (EC 3.5.99.6). Genes: nagB (Bcop_0745, F3ZSZ9)
  alpha-D-glucosamine 6-phosphate + H2O = beta-D-fructose 6-phosphate + NH4(+) [RHEA:12172]

Pathway: N-acetylneuraminate degradation (amino-sugar metabolism) in Bacteroides coprosuis DSM 18011.
